Ectoine biosynthesis in Candidatus Nitrosopumilus koreensis AR1

Class: Amine and polyamine biosynthesis. Proteins placed by automatic annotation (unreviewed entries).

Sub-pathway: L-ectoine from L-aspartate 4-semialdehyde
Step 2 of 3: diaminobutyrate acetyltransferase (EC 2.3.1.178). Genes: NKOR_06030 (K0B6H7)
  L-2,4-diaminobutanoate + acetyl-CoA = (2S)-4-acetamido-2-aminobutanoate + CoA + H(+) [RHEA:16901]
Step 3 of 3: ectoine synthase (EC 4.2.1.108). Genes: ectC (NKOR_06020, K0B7E4)
  (2S)-4-acetamido-2-aminobutanoate = L-ectoine + H2O [RHEA:17281]
